Cellular respiration > oxidative phosphorylation > ATP synthase complex > membrane MF0 subcomplex > subunit g
Glycine max, MapMan bin assignment (PLAZA 5.0)

Identifier: 2.4.6.1.5
Parent bin: Cellular respiration > oxidative phosphorylation > ATP synthase complex > membrane MF0 subcomplex

Genes assigned to this bin (3):
- LOC100499783 (uncharacterized LOC100499783)
- LOC100306205 (uncharacterized LOC100306205)
- LOC100791332 (uncharacterized LOC100791332)
